# Lipid metabolism > fatty acid biosynthesis > acetyl-CoA generation > plastidial pyruvate dehydrogenase complex > dihydrolipoamide acetyltransferase component E2

Organism: Selaginella moellendorffii
Source: MapMan bin assignment (PLAZA 5.0)

Genes assigned to this bin (1):
- SMO367G0768

Identifier: 5.1.2.2.2
Parent bin: Lipid metabolism > fatty acid biosynthesis > acetyl-CoA generation > plastidial pyruvate dehydrogenase complex
